Carbohydrate-active enzymes of one genome, by CAZy family (locus or protein name [GenBank protein]).
Glycoside Hydrolases (GH) in 28 proteins; GlycosylTransferases (GT) in 45 proteins; Polysaccharide Lyases (PL) in 1 proteins; Carbohydrate Esterases (CE) in 4 proteins; Carbohydrate-Binding Modules (CBM) in 4 proteins

GH3
  AFDD_30770 (NagZ) [BFF65679.1]
  AFDD_03940 [BFF62996.1]
GH5
  AFDD_50230 [BFF67624.1]
GH10
  AFDD_14030 [BFF64005.1]
GH13
  AFDD_07810 (TreS) [BFF63383.1]
  AFDD_07820 [BFF63384.1]
  AFDD_07770 (TreY) [BFF63379.1]
  AFDD_32880 [BFF65890.1]
GH15
  AFDD_07680 [BFF63370.1]
GH17
  AFDD_31860 [BFF65788.1]
GH17+GT2
  AFDD_31820 [BFF65784.1]
GH23
  AFDD_45430 [BFF67145.1]
  AFDD_27970 [BFF65399.1]
  AFDD_15080 [BFF64110.1]
  AFDD_28530 [BFF65455.1]
GH77
  AFDD_07830 (MalQ) [BFF63385.1]
GH102
  AFDD_01650 [BFF62767.1]
GH103
  AFDD_08970 [BFF63499.1]
  AFDD_45650 [BFF67167.1]
  AFDD_50130 [BFF67614.1]
  AFDD_10170 [BFF63619.1]
  AFDD_51520 [BFF67753.1]
  AFDD_33660 [BFF65968.1]
GH113
  AFDD_01250 [BFF62727.1]
GH176
  AFDD_07650 [BFF63367.1]
GT2
  AFDD_09400 (fragment) [BFF63542.1]
  AFDD_34440 [BFF66046.1]
  AFDD_39770 [BFF66579.1]
  AFDD_49960 [BFF67597.1]
  AFDD_18520 (fragment) [BFF64454.1]
  AFDD_34340 [BFF66036.1]
  AFDD_49790 [BFF67580.1]
  AFDD_41480 [BFF66750.1]
  AFDD_33280 [BFF65930.1]
  AFDD_43220 [BFF66924.1]
  AFDD_07560 [BFF63358.1]
  AFDD_49810 [BFF67582.1]
  AFDD_09340 [BFF63536.1]
  AFDD_34350 [BFF66037.1]
  AFDD_07240 [BFF63326.1]
GT4
  AFDD_34300 [BFF66032.1]
  AFDD_46540 [BFF67256.1]
  AFDD_13980 [BFF64000.1]
  AFDD_13990 (fragment) [BFF64001.1]
  AFDD_29130 [BFF65515.1]
  AFDD_14070 [BFF64009.1]
  AFDD_03720 [BFF62974.1]
  AFDD_43070 [BFF66909.1]
  AFDD_03700 [BFF62972.1]
  AFDD_07620 [BFF63364.1]
  AFDD_49820 [BFF67583.1]
GT9
  AFDD_43280 (WaaF) [BFF66930.1]
  AFDD_43310 (fragment) [BFF66933.1]
GT19
  AFDD_30300 (LpxB) [BFF65632.1]
GT20
  AFDD_04240 [BFF63026.1]
GT26
  AFDD_46600 [BFF67262.1]
  AFDD_49940 (fragment) [BFF67595.1]
GT28
  AFDD_45140 (MurG) [BFF67116.1]
GT30
  AFDD_07360 [BFF63338.1]
GT35
  AFDD_07750 [BFF63377.1]
GT41
  AFDD_28490 [BFF65451.1]
  AFDD_28480 [BFF65450.1]
GT51
  AFDD_38980 [BFF66500.1]
  AFDD_56220 (MtgA) [BFF68223.1]
  AFDD_34040 [BFF66006.1]
  AFDD_33310 (PbpC) [BFF65933.1]
  AFDD_56420 [BFF68243.1]
GT119
  AFDD_45150 [BFF67117.1]
GTnc
  AFDD_10650 [BFF63667.1]
PL12
  AFDD_03790 [BFF62981.1]
CE4
  AFDD_27670 [BFF65369.1]
  AFDD_35470 [BFF66149.1]
  AFDD_27680 [BFF65370.1]
CE11
  AFDD_45020 (LpxC) (fragment) [BFF67104.1]
CBM48+GH13
  AFDD_07780 (TreZ) [BFF63380.1]
  AFDD_07790 (GlgX) [BFF63381.1]
  AFDD_07800 (GlgB) [BFF63382.1]
CBM50+CBM50
  AFDD_30870 [BFF65689.1]

Together, these records describe Afipia dichlorophenoxyacetatis DD3.